Glycine, serine and threonine metabolism in Muribaculaceae bacterium sp4 (metagenomic species pangenome msp_1546)
Subsystem of Gut microbiome atlas model msp_1546, a genome-scale metabolic model of Muribaculaceae bacterium sp4 (metagenomic species pangenome msp_1546). It holds 22 reactions.
The model file names no subsystems; reactions are grouped by the subsystem or pathway that their identifiers have in BiGG, VMH, KEGG or MetaCyc, so a group may be only a fragment of its pathway.

1. D-serine ammonia-lyase, EC 4.3.1.18
   D-Serine -> NH3 + Pyruvate  (cytosol)

2. Succinyl-CoA:glycine C-succinyl-transferase(decarboxylating), EC 2.3.1.29, 2.3.1.37
   CoA + L-2-Amino-acetoacetate -> Acetyl-CoA + Glycine  (cytosol)

3. L-Serine:glyoxylate aminotransferase, EC 2.6.1.45
   Glyoxalate + L-Serine <-> Glycine + Hydroxypyruvate  (cytosol)

4. 5,10-Methylenetetrahydrofolate:glycine hydroxymethyltransferase, EC 2.1.2.1
   H2O + Glycine + 5-10-Methylenetetrahydrofolate <-> L-Serine + Tetrahydrofolate  (cytosol)

5. L-serine ammonia-lyase, EC 4.2.1.13, 4.3.1.15, 4.3.1.17, 4.3.1.19
   L-Serine -> NH3 + Pyruvate  (cytosol)

6. L-Serine hydro-lyase (adding indoleglycerol-phosphate), EC 4.2.1.20
   L-Serine + Indoleglycerol phosphate -> H2O + L-Tryptophan + Glyceraldehyde3-phosphate  (cytosol)

7. CDPdiacylglycerol:L-serine 3-O-phosphatidyltransferase, EC 2.7.8.8
   L-Serine + CDP-diacylglycerol -> CMP + H+ + ps_BS  (cytosol)

8. S-aminomethyldihydrolipoylprotein:(6S)-tetrahydrofolate, EC 2.1.2.10
   Tetrahydrofolate + S-Aminomethyldihydrolipoylprotein <-> NH3 + 5-10-Methylenetetrahydrofolate + Dihydrolipolprotein  (cytosol)

9. dihydrolipoylprotein:NAD+ oxidoreductase, EC 1.8.1.4
   NAD + Dihydrolipolprotein <-> NADH + H+ + Lipoylprotein  (cytosol)

10. glycine:lipoylprotein oxidoreductase (decarboxylating and, EC 1.4.4.2
   Glycine + H+ + Lipoylprotein -> CO2 + S-Aminomethyldihydrolipoylprotein  (cytosol)

11. D-Glycerate:NADP+ 2-oxidoreductase, EC 1.1.1.26, 1.1.1.29, 1.1.1.81
   NADH + H+ + Hydroxypyruvate -> NAD + Glycerate  (cytosol)

12. ATP:L-aspartate 4-phosphotransferase, EC 2.7.2.4
   ATP + L-Aspartate + H+ <-> ADP + 4-Phospho-L-aspartate  (cytosol)

13. L-Aspartate-4-semialdehyde:NADP+ oxidoreductase (phosphorylating), EC 1.2.1.11
   NADP + Phosphate + L-Aspartate4-semialdehyde <-> NADPH + 4-Phospho-L-aspartate  (cytosol)

14. L-O-Phosphoserine phosphohydrolase, EC 3.1.3.3
   H2O + phosphoserine -> Phosphate + L-Serine + H+  (cytosol)

15. L-Threonine:NAD+ oxidoreductase, EC 1.1.1.103
   NADH + H+ + L-2-Amino-acetoacetate -> NAD + L-Threonine  (cytosol)

16. O-Phospho-L-homoserine phospho-lyase (adding water), EC 4.2.3.1, 4.2.99.2
   H2O + O-Phospho-L-homoserine -> Phosphate + H+ + L-Threonine  (cytosol)

17. L-Homoserine:NAD+ oxidoreductase, EC 1.1.1.3
   NADH + H+ + L-Aspartate4-semialdehyde -> NAD + L-Homoserine  (cytosol)

18. L-Homoserine:NADP+ oxidoreductase, EC 1.1.1.3
   NADPH + H+ + L-Aspartate4-semialdehyde -> NADP + L-Homoserine  (cytosol)

19. 3-Phospho-D-glycerate:NAD+ 2-oxidoreductase, EC 1.1.1.95
   NADH + H+ + 3-Phosphonooxypyruvate -> NAD + 3-Phosphoglycerate  (cytosol)

20. 3-Phosphoserine:2-oxoglutarate aminotransferase, EC 2.6.1.52
   2-Oxoglutarate + phosphoserine <-> L-Glutamate + 3-Phosphonooxypyruvate  (cytosol)

21. L-2,4-diaminobutyrate:2-oxoglutarate 4-aminotransferase, EC 2.6.1.76
   L-Glutamate + L-Aspartate4-semialdehyde <-> 2-Oxoglutarate + L-2,4-Diaminobutyrate  (cytosol)

22. L-2,4-diaminobutanoate carboxy-lyase, EC 4.1.1.86
   H+ + L-2,4-Diaminobutyrate -> CO2 + 1,3-Propanediamine  (cytosol)